1891644.4 (emmamglass/ProbioticsAndWomensHealth): Tyrosine metabolism
Organism: Epidermidibacterium keratini
17 reactions and 21 genes.
The model file names no subsystems; reactions are grouped by the subsystem or pathway that their identifiers have in BiGG, VMH, KEGG or MetaCyc, so a group may be only a fragment of its pathway.
The model names genes by KEGG entries, such as eke:EK0264_12185. These are probably homologs, not this organism's own genes.

1. 3,4-Dihydroxy-L-Phenylalanine:Oxygen 4,5-Oxidoreductase (Recyclizing), EC 1.13.11.-, 1.13.11.29
   L-Dopa + O2 → 4-(L-Alanin-3-yl)-2-hydroxy-cis,cis-muconate 6-semialdehyde + H+  (cytosol)
   Genes: eke:EK0264_12185

2. Homogentisate 1,2-dioxygenase, EC 1.13.11.5
   Homogentisate + O2 → 4-Maleylacetoacetate + H+  (cytosol)
   Genes: eke:EK0264_12230 or eke:EK0264_09525

3. 4-Fumarylacetoacetate fumarylhydrola, EC 3.7.1.2
   Fumarylacetoacetate + H2O → H+ + Fumarate + Acetoacetate  (cytosol)
   Genes: eke:EK0264_12240 or spsc:E2P86_13855

4. 3-Maleylpyruvate cis-trans-isomerase, EC 5.2.1.2, 5.2.1.4
   Maleylpyruvate ⇌ 3-Fumarylpyruvate  (cytosol)
   Genes: eke:EK0264_10170 or ahm:TL08_18210

5. 3-Fumarylpyruvate Fumarylhydrolase, EC 3.7.1.-, 3.7.1.20, 3.7.1.5
   3-Fumarylpyruvate + H2O → Pyruvate + H+ + Fumarate  (cytosol)
   Genes: cid:P73_0169

6. 5-Oxopent-3-ene-1,2,5-tricarboxylate carboxy-lyase, EC 4.1.1.68
   5-Carboxy-2-oxohept-3-enedioate + H+ → 2-Hydroxyhepta-2,4-dienedioate + CO2  (cytosol)
   Genes: say:TPY_2464

7. rxn02885, EC 5.3.2.M1, 5.3.3.-
   2-Oxohept-3-enedioate ⇌ 2-Hydroxyhepta-2,4-dienedioate  (cytosol)
   Genes: say:TPY_2464

8. Adrenaline Oxidase, EC 1.4.3.4
   L-Adrenaline + H2O + O2 → H2O2 + Methanamine + 3,4-Dihydroxymandelaldehyde  (cytosol)
   Genes: eke:EK0264_02090

9. 3,4-Dihydroxyphenylglycolaldehyde Reductase, EC 1.1.1.1
   3,4-Dihydroxymandelaldehyde + NADH + H+ ⇌ 3,4-Dihydroxyphenylethyleneglycol + NAD  (cytosol)
   Genes: msm:MSMEG_6616 or myn:MyAD_23420 or toy:FO059_07865 or bul:BW21_1944 or rpe:RPE_2019 or trb:HB776_18375 or mdu:MDUV_50370 or rpc:RPC_2974

10. Normetanephrine Oxidase, EC 1.4.3.4
   L-Normetanephrine + H2O + O2 → 3-Methoxy-4-hydroxyphenylglycolaldehyde + NH3 + H2O2  (cytosol)
   Genes: eke:EK0264_02090

11. Metanephrine Oxidase, EC 1.4.3.4
   L-Metanephrine + H2O + O2 → H2O2 + Methanamine + 3-Methoxy-4-hydroxyphenylglycolaldehyde  (cytosol)
   Genes: eke:EK0264_02090

12. 3-Methoxytyramine:Oxygen Oxidoreductase (Deaminating) (Copper-Containing), EC 1.4.3.4
   3-Methoxytyramine + H2O + O2 → 3-Methoxy-4-hydroxyphenylacetaldehyde + NH3 + H2O2  (cytosol)
   Genes: eke:EK0264_02090

13. Noradrenaline Oxidase, EC 1.4.3.4
   Arterenol + H2O + O2 → NH3 + H2O2 + 3,4-Dihydroxymandelaldehyde  (cytosol)
   Genes: eke:EK0264_02090

14. L Tyrosine Carboxy Lyase Tyramine Forming, EC 4.1.1.25, 4.1.1.28
   H+ + L-Tyrosine → CO2 + Tyramine  (cytosol)
   Genes: eke:EK0264_01535

15. Tyramine:oxygen oxidoreductase(deaminating)(flavin-containing), EC 1.4.3.21, 1.4.3.4, 1.4.3.6
   Tyramine + H2O + O2 → 4-Hydroxyphenylacetaldehyde + NH3 + H2O2  (cytosol)
   Genes: eke:EK0264_01960 or eke:EK0264_14455 or eke:EK0264_02090

16. 3,4-Dihydroxy-L-Phenylalanine Carboxy-Lyase, EC 4.1.1.25, 4.1.1.28
   H+ + L-Dopa → Dopamine + CO2  (cytosol)
   Genes: eke:EK0264_01535

17. 4-(2-Aminoethyl)-1,2-benzenediol:oxygen, EC 1.4.3.21, 1.4.3.4, 1.4.3.6
   Dopamine + H2O + O2 → Protocatechuatealdehyde + NH3 + H2O2  (cytosol)
   Genes: eke:EK0264_01960 or eke:EK0264_14455 or eke:EK0264_02090